Cell cycle organisation > mitosis and meiosis > chromatin condensation > condensin II complex
Eucalyptus grandis, MapMan bin assignment (PLAZA 5.0)

Identifier: 13.3.1.3
Parent bin: Cell cycle organisation > mitosis and meiosis > chromatin condensation
Child terms with annotated genes: Cell cycle organisation > mitosis and meiosis > chromatin condensation > condensin II complex > component CAP-D2B (7); Cell cycle organisation > mitosis and meiosis > chromatin condensation > condensin II complex > component CAP-G2 (1); Cell cycle organisation > mitosis and meiosis > chromatin condensation > condensin II complex > component CAP-H2 (1)

Cell cycle organisation > mitosis and meiosis > chromatin condensation > condensin II complex > component CAP-D2B (7):
- LOC104436168 (condensin-2 complex subunit D3)
- Eucgr.C00258
- Eucgr.C00455
- Eucgr.C00460
- Eucgr.C00337
- Eucgr.C00458
- Eucgr.D00108

Cell cycle organisation > mitosis and meiosis > chromatin condensation > condensin II complex > component CAP-G2 (1):
- LOC104457403 (uncharacterized LOC104457403)

Cell cycle organisation > mitosis and meiosis > chromatin condensation > condensin II complex > component CAP-H2 (1):
- LOC104415172 (condensin-2 complex subunit H2)
